Coenzyme F0 biosynthesis in Haliangium ochraceum DSM 14365

Class: Cofactor biosynthesis. Proteins placed by automatic annotation (unreviewed entries).

Member: 5-amino-6-(D-ribitylamino)uracil--L-tyrosine 4-hydroxyphenyl transferase (EC 2.5.1.147). Genes: Hoch_0059 (D0LGF4)
  5-amino-6-(D-ribitylamino)uracil + L-tyrosine + S-adenosyl-L-methionine = 5-amino-5-(4-hydroxybenzyl)-6-(D-ribitylimino)-5,6-dihydrouracil + 2-iminoacetate + 5'-deoxyadenosine + L-methionine + H(+) [RHEA:55200]
Member: 7,8-didemethyl-8-hydroxy-5-deazariboflavin synthase (EC 4.3.1.32). Genes: Hoch_0058 (D0LGF3)
  5-amino-5-(4-hydroxybenzyl)-6-(D-ribitylimino)-5,6-dihydrouracil + S-adenosyl-L-methionine = 7,8-didemethyl-8-hydroxy-5-deazariboflavin + 5'-deoxyadenosine + L-methionine + NH4(+) + H(+) [RHEA:55204]
